# Pinene, camphor and geraniol degradation - Pectobacterium quasiaquaticum
KEGG pathway pqu00907
Organism: Pectobacterium quasiaquaticum (Prokaryotes > Bacteria > Enterobacteria > Pectobacterium)
The steps and any description are KEGG's general ones. This genome's genes are matched to them by orthology.
Class: Metabolism > Metabolism of terpenoids and polyketides

Reactions
  Geraniol => Geranial. Geraniol + NADP+ <=> Geranial + NADPH + H+ (R03581, EC 1.1.1.183). Catalysed by alcohol/geraniol dehydrogenase (NADP+): IG609_005800.
  7-Methyl-3-oxo-6-octenoyl-CoA => 5-Methylhex-4-enoyl-CoA. 7-Methyl-3-oxo-6-octenoyl-CoA + CoA <=> 5-Methylhex-4-enoyl-CoA + Acetyl-CoA (R08091, EC 2.3.1.16). Catalysed by acetyl-CoA acyltransferase: fadA (IG609_000920), fadI (IG609_006325).
  (2E)-5-Methylhexa-2,4-dienoyl-CoA => 3-Hydroxy-5-methylhex-4-enoyl-CoA. (2E)-5-Methylhexa-2,4-dienoyl-CoA + H2O <=> 3-Hydroxy-5-methylhex-4-enoyl-CoA (R08093, EC 4.2.1.17). Catalysed by 3-hydroxyacyl-CoA dehydrogenase / enoyl-CoA hydratase / 3-hydroxybutyryl-CoA epimerase: fadJ (IG609_006330); 3-hydroxyacyl-CoA dehydrogenase / enoyl-CoA hydratase / 3-hydroxybutyryl-CoA epimerase / enoyl-CoA isomerase: fadB (IG609_000925).
  3-Hydroxy-5-methylhex-4-enoyl-CoA => 5-Methyl-3-oxo-4-hexenoyl-CoA. 3-Hydroxy-5-methylhex-4-enoyl-CoA + NAD+ <=> 5-Methyl-3-oxo-4-hexenoyl-CoA + NADH + H+ (R08094, EC 1.1.1.35). Catalysed by 3-hydroxyacyl-CoA dehydrogenase / enoyl-CoA hydratase / 3-hydroxybutyryl-CoA epimerase: fadJ; 3-hydroxyacyl-CoA dehydrogenase / enoyl-CoA hydratase / 3-hydroxybutyryl-CoA epimerase / enoyl-CoA isomerase: fadB.
  5-Methyl-3-oxo-4-hexenoyl-CoA => 3-Methylcrotonyl-CoA. 5-Methyl-3-oxo-4-hexenoyl-CoA + CoA <=> 3-Methylcrotonyl-CoA + Acetyl-CoA (R08095, EC 2.3.1.16). Catalysed by acetyl-CoA acyltransferase: fadA, fadI.
  cis-2-Methyl-5-isopropylhexa-2,5-dienoyl-CoA => 3-Hydroxy-2,6-dimethyl-5-methylene-heptanoyl-CoA. cis-2-Methyl-5-isopropylhexa-2,5-dienoyl-CoA + H2O <=> 3-Hydroxy-2,6-dimethyl-5-methylene-heptanoyl-CoA (R06411, EC 4.2.1.17). Catalysed by 3-hydroxyacyl-CoA dehydrogenase / enoyl-CoA hydratase / 3-hydroxybutyryl-CoA epimerase: fadJ; 3-hydroxyacyl-CoA dehydrogenase / enoyl-CoA hydratase / 3-hydroxybutyryl-CoA epimerase / enoyl-CoA isomerase: fadB.
  trans-2-Methyl-5-isopropylhexa-2,5-dienoyl-CoA => 3-Hydroxy-2,6-dimethyl-5-methylene-heptanoyl-CoA. trans-2-Methyl-5-isopropylhexa-2,5-dienoyl-CoA + H2O <=> 3-Hydroxy-2,6-dimethyl-5-methylene-heptanoyl-CoA (R06412, EC 4.2.1.17). Catalysed by 3-hydroxyacyl-CoA dehydrogenase / enoyl-CoA hydratase / 3-hydroxybutyryl-CoA epimerase: fadJ; 3-hydroxyacyl-CoA dehydrogenase / enoyl-CoA hydratase / 3-hydroxybutyryl-CoA epimerase / enoyl-CoA isomerase: fadB.
  Nerol => cis-Citral. Nerol + NADP+ <=> cis-Citral + NADPH + H+ (R08083, EC 1.1.1.183). Catalysed by alcohol/geraniol dehydrogenase (NADP+): IG609_005800.
